Bacterial cellulose biosynthesis in Microvirga aerophila

Class: Glycan metabolism. Proteins placed by automatic annotation (unreviewed entries).

Member: cellulose synthase (UDP-forming) (EC 2.4.1.12). Genes: MAE02_29540 (A0A512BTF0)
  [(1->4)-beta-D-glucosyl](n) + UDP-alpha-D-glucose = [(1->4)-beta-D-glucosyl](n+1) + UDP + H(+) [RHEA:19929]
Other members. Genes: celB (MAE02_29550, A0A512BTE9)
